# RNA processing > RNA homeostasis > Exon Junction complex (EJC) > peripheral components > component SRm160

Organism: Chenopodium quinoa
Source: MapMan bin assignment (MapMan store resource 546)

Genes assigned to this bin (2):
- aur62001736-ra
- aur62020041-ra

Identifier: 16.4.5.2.2
Parent bin: RNA processing > RNA homeostasis > Exon Junction complex (EJC) > peripheral components
